Tyrosine metabolism in Bifidobacterium aesculapii DSM 26737
Subsystem of EMBL GEMs Bifidobacterium aesculapii DSM 26737, a genome-scale metabolic model of Bifidobacterium aesculapii DSM 26737. It holds 3 reactions and 1 gene.
The model file names no subsystems; reactions are grouped by the subsystem or pathway that their identifiers have in BiGG, VMH, KEGG or MetaCyc, so a group may be only a fragment of its pathway.

1. 4 carboxy 2 hydroxymuconate 6 semialdehyde dehydrogenase (4C2HM6SADH), EC 1.2.1.60
   H2O + Nicotinamide adenine dinucleotide + 2-Hydroxy-5-carboxymethylmuconate-Semialdehyde => 2 H+ + Nicotinamide adenine dinucleotide - reduced + 5-Carboxymethyl-2-hydroxymuconate  (cytosol)

2. 5 carboxymethyl 2 hydroxymuconate delta isomerase (5CM2HMUDI), EC 5.3.3.10
   5-Carboxymethyl-2-hydroxymuconate => 5-Carboxy-2-oxohept-3-enedioate  (cytosol)

3. 2-hydroxyhepta-2,4-diene-1,7-dioate isomerase (HHDDI)
   2-Hydroxyhepta-2-4-dienedioate <=> 2-Oxohept-3-ene-1,7-dioate  (cytosol)
   Genes: WP_055427419.1